MapMan bin: Cell wall organisation > hemicellulose > xyloglucan > modification and degradation > 1,2-beta-galactosidase
Species: Schrenkiella parvula
Database: MapMan bin assignment (PLAZA 5.0)
Identifier: 21.2.1.2.4
Parent bin: Cell wall organisation > hemicellulose > xyloglucan > modification and degradation

Genes assigned to this bin (1):
- Sp2g26880
